# Polyketide sugar unit biosynthesis - Nitrosopumilus maritimus
KEGG pathway nmr00523
Organism: Nitrosopumilus maritimus (Prokaryotes > Archaea > Nitrososphaerota > Nitrosopumilus)
The steps and any description are KEGG's general ones. This genome's genes are matched to them by orthology.
Class: Metabolism > Metabolism of terpenoids and polyketides

[dTDP-L-Rha biosynthesis, Glc-1P => dTDP-L-Rha (module M00793, partly present)]
1. D-Glucose 1-phosphate => dTDP-glucose. dTTP + D-Glucose 1-phosphate <=> Diphosphate + dTDP-glucose (R02328, EC 2.7.7.24). Catalysed by glucose-1-phosphate thymidylyltransferase: Nmar_0124.
2. dTDP-glucose => dTDP-4-oxo-6-deoxy-D-glucose. dTDP-glucose <=> dTDP-4-oxo-6-deoxy-D-glucose + H2O (R06513, EC 4.2.1.46). Catalysed by dTDP-glucose 4,6-dehydratase: Nmar_0125.
3. dTDP-4-oxo-6-deoxy-D-glucose <=> dTDP-4-dehydro-beta-L-rhamnose (R06514, EC 5.1.3.13). Catalysed by dTDP-4-dehydrorhamnose 3,5-epimerase: Nmar_0145.
4. dTDP-4-dehydro-beta-L-rhamnose => dTDP-L-rhamnose. Reaction R02777. No gene is listed for this step.
